Organism: Chenopodium quinoa
Source: MapMan bin assignment (PLAZA 5.0)

Genes assigned to this bin (2):
- AUR62015130
- LOC110701961 (protein JASON-like)

MapMan bin: Cell cycle organisation > mitosis and meiosis > sister chromatid separation > meiosis II spindle orientation > regulatory protein (JASON)
Identifier: 13.3.4.6.1
Parent bin: Cell cycle organisation > mitosis and meiosis > sister chromatid separation > meiosis II spindle orientation
